Sphingolipid metabolism in Epicoccum nigrum

Class: Lipid metabolism. Proteins placed by automatic annotation (unreviewed entries).

Member: sphingolipid 4-desaturase (EC 1.14.19.17). Genes: B5807_03837 (A0A1Y2M6E5)
  an N-acylsphinganine + 2 Fe(II)-[cytochrome b5] + O2 + 2 H(+) = an N-acylsphing-4-enine + 2 Fe(III)-[cytochrome b5] + 2 H2O [RHEA:46544]
Other members. Genes: B5807_08799 (A0A1Y2LSS0), B5807_05304 (A0A1Y2LZI6), B5807_04922 (A0A1Y2M3G2)
